# Carbohydrate metabolism > sucrose metabolism > degradation > hexokinase

Organism: Selaginella moellendorffii
Source: MapMan bin assignment (PLAZA 5.0)

Genes assigned to this bin (4):
SMO230G0110, SMO147G0324, SMO134G0275, SMO141G0303

Identifier: 3.1.4.3
Parent bin: Carbohydrate metabolism > sucrose metabolism > degradation
